Anthocyanin biosynthesis - Brachypodium distachyon (stiff brome)
KEGG pathway bdi00942
Organism: Brachypodium distachyon (stiff brome) (Eukaryotes > Plants > Monocots > Grass family)
The steps and any description are KEGG's general ones. This genome's genes are matched to them by orthology.
Class: Metabolism > Biosynthesis of other secondary metabolites

[Reactions]
  Pelargonidin => Pelargonidin 3-O-glucoside. Pelargonidin + UDP-glucose <=> Pelargonidin 3-O-glucoside + UDP (R06534, EC 2.4.1.115). Catalysed by anthocyanidin 3-O-glucosyltransferase: 100841090.
  Cyanidin => Cyanidin 3-O-glucoside. Cyanidin + UDP-glucose <=> Cyanidin 3-O-glucoside + UDP (R06535, EC 2.4.1.115). Catalysed by anthocyanidin 3-O-glucosyltransferase: 100841090.
  Delphinidin => Delphinidin 3-O-glucoside. Delphinidin + UDP-glucose <=> Delphinidin 3-O-glucoside + UDP (R06536, EC 2.4.1.115). Catalysed by anthocyanidin 3-O-glucosyltransferase: 100841090.
